Protein modification > lipidation > glycophosphatidylinositol (GPI) anchor addition > GPI pre-assembly > phosphoethanolamine transferase-I (PIG-N)
Secale cereale, MapMan bin assignment (PLAZA 5.0)

Identifier: 18.3.4.1.6
Parent bin: Protein modification > lipidation > glycophosphatidylinositol (GPI) anchor addition > GPI pre-assembly

Genes assigned to this bin (1):
- GWHGASIY031964
